FMN biosynthesis in Vibrio eleionomae

Class: Cofactor biosynthesis. Proteins placed by automatic annotation (unreviewed entries).

Sub-pathway: FMN from riboflavin (ATP route)
Step 1 of 1: riboflavin kinase (EC 2.7.1.26); FAD synthase (EC 2.7.7.2). Genes: ribF (F9817_15695, A0A7X4LMB7)
  riboflavin + ATP = FMN + ADP + H(+) [RHEA:14357]
  FMN + ATP + H(+) = FAD + diphosphate [RHEA:17237]
